Cellular respiration > oxidative phosphorylation > NADH dehydrogenase complex > non-core modules > beta subcomplex > component NDUFB8
Carica papaya, MapMan bin assignment (PLAZA 5.0)

Identifier: 2.4.1.4.2.6
Parent bin: Cellular respiration > oxidative phosphorylation > NADH dehydrogenase complex > non-core modules > beta subcomplex

Genes assigned to this bin (1):
- Cpa.g.sc276.5
